EMBL GEMs Oceanobacillus senegalensis Marseille P3587: Glycine and Serine Metabolism
Organism: Oceanobacillus senegalensis Marseille P3587
10 reactions and 16 genes.
The model file names no subsystems; reactions are grouped by the subsystem or pathway that their identifiers have in BiGG, VMH, KEGG or MetaCyc, so a group may be only a fragment of its pathway.

reaction | equation | compartment | EC | gene rule | PMID
DSERDHr: D-serine dehydrogenase | NADP+ + D-Serine <-> 2-Aminomalonate semialdehyde + H+ + NADPH | cytosol | - | WP_085992884.1 | -
LSERDHr: L-serine dehydrogenase | NADP+ + L-Serine <-> 2-Aminomalonate semialdehyde + H+ + NADPH | cytosol | 1.1.1.276 | WP_085992649.1 or WP_085992884.1 | -
GLYCK2: Glycerate kinase | ATP + (R)-Glycerate -> D-Glycerate 2-phosphate + ADP + H+ | cytosol | 2.7.1.31 | WP_085994027.1 | -
PGCD: Phosphoglycerate dehydrogenase | 3-Phospho-D-glycerate + NAD+ -> 3-Phosphohydroxypyruvate + H+ + NADH | cytosol | 1.1.1.95 | WP_085991242.1 or WP_085993847.1 | -
PSERT: Phosphoserine transaminase | 3-Phosphohydroxypyruvate + L-Glutamate -> 2-Oxoglutarate + O-Phospho-L-serine | cytosol | 2.6.1.52 | WP_085993848.1 | -
PSP_L: Phosphoserine phosphatase (L-serine) | H2O + O-Phospho-L-serine -> Phosphate + L-Serine | cytosol | 3.1.3.3 | WP_085993417.1 or WP_085993854.1 | -
GHMT2r: Glycine hydroxymethyltransferase, reversible | L-Serine + 5,6,7,8-Tetrahydrofolate <-> Glycine + H2O + 5,10-Methylenetetrahydrofolate | cytosol | 2.1.2.1 | WP_085993583.1 or WP_085994040.1 | -
GLYAT: Glycine C-acetyltransferase | Acetyl-CoA + Glycine <-> L-2-Amino-3-oxobutanoate + CoA | cytosol | 2.3.1.37 | - | -
SERD_L: L-serine deaminase | L-Serine -> Ammonium + Pyruvate | cytosol | 4.3.1.19 | WP_085991250.1 or WP_085991296.1 or WP_085992947.1 or (WP_085993575.1 and WP_085993576.1) | -
SERD_D: D-serine deaminase | D-Serine -> Ammonium + Pyruvate | cytosol | 4.3.1.18 | WP_085991636.1 | -